MapMan bin: Polyamine metabolism > spermidine biosynthesis > thermospermine synthase
Species: Sequoiadendron giganteum
Database: MapMan bin assignment (PLAZA 5.0)
Identifier: 8.2.4
Parent bin: Polyamine metabolism > spermidine biosynthesis

Genes assigned to this bin (2):
- SEGI_24094
- SEGI_27096
